(R)-mevalonate biosynthesis in Oenanthe oenanthe

Class: Metabolic intermediate biosynthesis. Proteins placed by automatic annotation (unreviewed entries).

Sub-pathway: (R)-mevalonate from acetyl-CoA
Step 2 of 3: hydroxymethylglutaryl-CoA synthase (EC 2.3.3.10). Genes: Hmgcs2 (OENOEN_R13674, A0A7L1EN06), Hmgcs1 (OENOEN_R14384, A0A7L1EPG1)
  acetoacetyl-CoA + acetyl-CoA + H2O = (3S)-3-hydroxy-3-methylglutaryl-CoA + CoA + H(+) [RHEA:10188]
Step 3 of 3: hydroxymethylglutaryl-CoA reductase (NADPH) (EC 1.1.1.34). Genes: Hmgcr (OENOEN_R13114, A0A7L1EG12)
  (R)-mevalonate + 2 NADP(+) + CoA = (3S)-3-hydroxy-3-methylglutaryl-CoA + 2 NADPH + 2 H(+) [RHEA:15989]
